Organism: Candidatus Methanoperedenaceae archaeon GB37, genome GCA_905171695.1 (Euryarchaeota); 1 of 2 orthologous groups of one pathway present.

- AsnB, Asparagine synthetase B (glutamine-hydrolyzing) (COG0367; EC 6.3.5.4): AIOGIFDO_00130 (CAD7768165.1, 276 aa)
  L-aspartate + L-glutamine + ATP + H2O = L-asparagine + L-glutamate + AMP + diphosphate + H(+)
Not found in this genome: AsnA (COG2502)

Pathway or system: Asparagine biosynthesis.
